Methane metabolism - Bartonella bennetti
KEGG pathway bben00680
Organism: Bartonella bennetti (Prokaryotes > Bacteria > Alphaproteobacteria > Bartonella)
Projected from a reference pathway through KEGG orthologs, so not all of it need apply to this organism.
Only part of this genome's gene assignments is listed here.
Class: Metabolism > Energy metabolism

## Reactions
* Acetate <=> Acetyl-CoA. ATP + Acetate + CoA <=> AMP + Diphosphate + Acetyl-CoA (R00235, EC 6.2.1.1). Catalysed by acetyl-CoA synthetase: acs (ACJTDF_06220).
* 2-Phospho-D-glycerate <=> 3-Phospho-D-glycerate (R01518, EC 5.4.2.11). Catalysed by 2,3-bisphosphoglycerate-dependent phosphoglycerate mutase: ACJTDF_05430.
